Pathway: Tyrosine metabolism - Paraglaciecola hydrolytica S66
KEGG pathway phyd00350
Organism: Paraglaciecola hydrolytica S66
Genes are placed on KEGG's reference pathway by orthology. The organism may not use every step.
Only part of this genome's gene assignments is listed here.
Class: Metabolism > Amino acid metabolism

Reactions
- 4-Maleylacetoacetate <=> 4-Fumarylacetoacetate (R03181, EC 5.2.1.2). Catalysed by maleylacetoacetate isomerase: AX660_20995.
